Purine synthesis in Novosphingobium aricivorans DSM 12444
Subsystem of AGORA2 Novosphingobium aricivorans DSM 12444, a genome-scale metabolic model of Novosphingobium aricivorans DSM 12444, version 2.01. It holds 11 reactions and 12 genes.
Reactions are grouped by the subsystem they have in other AGORA2 strains.

- N6-(1,2-Dicarboxyethyl)-AMP <-> AMP + Fumarate in the cytoplasm. adenylsuccinate lyase (EC 4.3.2.2), encoded by SARO_RS06550.
- (S)-2-[5-Amino-1-(5-phospho-D-ribosyl)imidazole-4-carboxamido]succinate <-> 5-Amino-1-(5-Phospho-D-ribosyl)imidazole-4-carboxamide + Fumarate in the cytoplasm. adenylosuccinate lyase (EC 4.3.2.2), encoded by SARO_RS06550.
- 10-Formyltetrahydrofolate + 5-Amino-1-(5-Phospho-D-ribosyl)imidazole-4-carboxamide <-> 5-Formamido-1-(5-phospho-D-ribosyl)imidazole-4-carboxamide + 5,6,7,8-Tetrahydrofolate in the cytoplasm. Phosphoribosylaminoimidazolecarboxamide Formyltransferase (EC 2.1.2.3), encoded by SARO_RS00530 and SARO_RS00530.
- H2O + IMP <-> 5-Formamido-1-(5-phospho-D-ribosyl)imidazole-4-carboxamide in the cytoplasm. IMP Cyclohydrolase (EC 2.1.2.3, 3.5.4.10), encoded by SARO_RS00530 and SARO_RS00530.
- L-glutamine + H2O + 5-Phospho-alpha-D-ribose 1-diphosphate -> L-glutamate + Diphosphate + 5-Phospho-beta-D-ribosylamine in the cytoplasm. Glutamine Phosphoribosyldiphosphate Amidotransferase (EC 2.4.2.14), encoded by SARO_RS08825.
- ATP + Glycine + 5-Phospho-beta-D-ribosylamine -> ADP + N1-(5-Phospho-D-ribosyl)glycinamide + H+ + phosphate in the cytoplasm. phosphoribosylglycinamide synthetase (EC 6.3.4.13), encoded by SARO_RS00855.
- 10-Formyltetrahydrofolate + N1-(5-Phospho-D-ribosyl)glycinamide -> N2-Formyl-N1-(5-phospho-D-ribosyl)glycinamide + H+ + 5,6,7,8-Tetrahydrofolate in the cytoplasm. phosphoribosylglycinamide formyltransferase, irreversible (EC 2.1.2.2), encoded by SARO_RS04490.
- ATP + N2-Formyl-N1-(5-phospho-D-ribosyl)glycinamide + L-glutamine + H2O -> ADP + 2-(Formamido)-N1-(5-phospho-D-ribosyl)acetamidine + L-glutamate + H+ + phosphate in the cytoplasm. Phosphoribosylformylglycinamidine Synthase (EC 6.3.5.3), encoded by SARO_RS05150 and SARO_RS11350 and SARO_RS05145.
- ATP + 2-(Formamido)-N1-(5-phospho-D-ribosyl)acetamidine -> ADP + 5-amino-1-(5-phospho-D-ribosyl)imidazole + 2 H+ + phosphate in the cytoplasm. phosphoribosylaminoimidazole synthase (EC 6.3.3.1), encoded by SARO_RS04495.
- 5-amino-1-(5-phospho-D-ribosyl)imidazole + ATP + Bicarbonate -> 5-amino-1-(5-phospho-D-ribosyl)imidazole-4-carboxylate + ADP + H+ + phosphate in the cytoplasm. Phosphoribosylaminoimidazole carboxylase (EC 4.1.1.21), encoded by SARO_RS16560 and SARO_RS16565.
- 5-amino-1-(5-phospho-D-ribosyl)imidazole-4-carboxylate + L-aspartate + ATP -> (S)-2-[5-Amino-1-(5-phospho-D-ribosyl)imidazole-4-carboxamido]succinate + ADP + H+ + phosphate in the cytoplasm. phosphoribosylaminoimidazolesuccinocarboxamide synthase (EC 6.3.2.6), encoded by SARO_RS05190.